Butanoate metabolism in Caldanaerobacter subterraneus subsp. tengcongensis MB4

Class: Lipid metabolism. Proteins placed by automatic annotation (unreviewed entries).

Other members. Genes: FadB (TTE0548, Q8R5U1)
